Organism: Saccharothrix saharensis. Proteins placed by automatic annotation (unreviewed entries).

Member: thymidylate synthase (FAD) (EC 2.1.1.148). Genes: thyX (FHX81_5937, A0A543JL30)
  dUMP + (6R)-5,10-methylene-5,6,7,8-tetrahydrofolate + NADPH + H(+) = dTMP + (6S)-5,6,7,8-tetrahydrofolate + NADP(+) [RHEA:29043]

Pathway: dTTP biosynthesis (pyrimidine metabolism) in Saccharothrix saharensis.
